TCA cycle in Spirosoma rigui KCTC 12531
Subsystem of EMBL GEMs Spirosoma rigui KCTC 12531, a genome-scale metabolic model of Spirosoma rigui KCTC 12531. It holds 3 reactions and 4 genes.
The model file names no subsystems; reactions are grouped by the subsystem or pathway that their identifiers have in BiGG, VMH, KEGG or MetaCyc, so a group may be only a fragment of its pathway.

1. Pyruvate carboxylase (PC), EC 6.4.1.1
   ATP + Bicarbonate + Pyruvate -> ADP + H+ + Oxaloacetate + Phosphate  (cytosol)
   Genes: B5M14_RS08450 or accC

2. Pyruvate dehydrogenase (dihydrolipoamide dehydrogenase) reversible (PDHcr), EC 1.8.1.4
   NAD+ + Dihydrolipoamide -> H+ + NADH + Lipoamide  (cytosol)
   Genes: lpdA or lpdA

3. Oxoglutarate dehydrogenase (lipoamide) (AKGDa), EC 1.2.4.2
   2-Oxoglutarate + H+ + Lipoamide <-> CO2 + S Succinyldihydrolipoamide  (cytosol)
   Genes: B5M14_RS07590

Genes: B5M14_RS07590, B5M14_RS08450, accC, lpdA